# Toll-like receptor signaling pathway - Lutzomyia longipalpis
KEGG pathway lll04620
Organism: Lutzomyia longipalpis (Eukaryotes > Animals > Insects > Diptera)
Genes are placed on KEGG's reference pathway by orthology. The organism may not use every step.
Only part of this genome's gene assignments is listed here.
Class: Organismal Systems > Immune system

Interactions and regulation (reference wiring, genes placed by orthology)
Key: -> activation, -| inhibition, => induced expression, =| repressed expression, --- binding, -+- dissociation, ..> indirect effect, -/- lost interaction, ... state change.
RhoL -> Pi3K92E/Pi3K21B
Pi3K92E/Pi3K21B -> Akt (indirect effect)
Akt -> Rel (indirect effect)
Myd88 -> Fadd
Fadd -> 129796485 [CASP8]
Myd88 -> Traf6
Traf6 -> Tak1
Tak1 -> IKKbeta; lic; hep/129793020 [MAP2K4] (phosphorylation)
IKKbeta phosphorylates cact
cact -| Rel
hep/129793020 [MAP2K4] phosphorylates bsk
bsk phosphorylates Jra
lic phosphorylates 129794922 [P38]
129794922 [P38] -> Jra
129797387 [MAP3K7IP1] --- Tak1
IKKbeta -> Rel
Traf6 -> Tak1
Dsor1 phosphorylates rl
rl -> Jra

Genes
Pi3K92E (129794063): phosphatidylinositol-4,5-bisphosphate 3-kinase catalytic subunit alpha/beta/delta [K00922; EC 2.7.1.153]
Fadd (129791628): FAS-associated death domain protein [K02373]
Rel (129792845): nuclear factor NF-kappa-B p105 subunit [K02580]
Pi3K21B (129796486): phosphoinositide-3-kinase regulatory subunit alpha/beta/delta [K02649]
Traf6 (129795386): TNF receptor-associated factor 6 [K03175; EC 2.3.2.27]
Dsor1 (129786478): mitogen-activated protein kinase kinase 1 [K04368; EC 2.7.12.2]
rl (129788758): mitogen-activated protein kinase 1/3 [K04371; EC 2.7.11.24]
RhoL (129796882): ras-like GTP-binding protein RhoL [K04392]
129796485: caspase-8 [K04398; EC 3.4.22.61]
129797387: TAK1-binding protein 1 [K04403]
Tak1 (129789625): mitogen-activated protein kinase kinase kinase 7 [K04427; EC 2.7.11.25]
129793020: mitogen-activated protein kinase kinase 4 [K04430; EC 2.7.12.2]
hep (129797045): mitogen-activated protein kinase kinase 7 [K04431; EC 2.7.12.2]
lic (129790328): mitogen-activated protein kinase kinase 3 [K04432; EC 2.7.12.2]
bsk (129790306): mitogen-activated protein kinase 8/9/10 (c-Jun N-terminal kinase) [K04440; EC 2.7.11.24]
129794922: p38 MAP kinase [K04441; EC 2.7.11.24]
Jra (129785887): transcription factor AP-1 [K04448]
Akt (129786682): RAC serine/threonine-protein kinase [K04456; EC 2.7.11.1]
Myd88 (129791764): myeloid differentiation primary response protein MyD88 [K04729]
cact (129790270): NF-kappa-B inhibitor alpha [K04734]
129790354: toll-interacting protein [K05402]
IKKepsilon (129791291): TANK-binding kinase 1 [K05410; EC 2.7.11.10]
IKKbeta (129794068): inhibitor of nuclear factor kappa-B kinase subunit beta [K07209; EC 2.7.11.10]
